Tricarboxylic acid cycle in Acidithiobacillus ferridurans

Class: Carbohydrate metabolism. Proteins placed by automatic annotation (unreviewed entries).

Sub-pathway: (S)-malate from fumarate
Step 1 of 1: fumarate hydratase (EC 4.2.1.2). Genes: fumC (AFERRID_06340, A0A2Z6IGE7)
  (S)-malate = fumarate + H2O [RHEA:12460]

Sub-pathway: isocitrate from oxaloacetate
Step 1 of 2: citrate synthase (unknown stereospecificity) (EC 2.3.3.16); citrate (Si)-synthase (EC 2.3.3.1). Genes: AFERRID_10130 (A0A2Z6IL87)
  oxaloacetate + acetyl-CoA + H2O = citrate + CoA + H(+) [RHEA:16845]
Step 2 of 2: aconitate hydratase (EC 4.2.1.3). Genes: AFERRID_16590 (A0A2Z6IHX0)
  citrate = D-threo-isocitrate [RHEA:10336]

Sub-pathway: succinate from succinyl-CoA (ligase route)
Step 1 of 1: succinate--CoA ligase (ADP-forming) (EC 6.2.1.5); succinate--CoA ligase (GDP-forming) (EC 6.2.1.4). Genes: sucD (AFERRID_16630, A0A2Z6IMM8), sucC (AFERRID_16610, A0A2Z6IN27)
  succinate + ATP + CoA = succinyl-CoA + ADP + phosphate [RHEA:17661]
  GTP + succinate + CoA = succinyl-CoA + GDP + phosphate [RHEA:22120]
